Organism: Arachis ipaensis

Inferred computationally, by protein orthology, from the curated rice pathway; names of forms and residue numbers follow that pathway's proteins.

Steps in order:

1. threonine ammonia-lyase
Equation: L-Thr → 2OBUTA + NH3
Compartment: cytosol
Enzyme or catalyst: Araip.HGI6C, threonine deaminase activity (EC 4.3.1.19)
Where:
  L-Thr = L-threonine zwitterion
  2OBUTA = 2-oxobutanoate
Leads to: step 2

2. acetolactate synthase
Equation: 2OBUTA + PYR → 2-aceto-2-hydroxy-butyrate + CO2
Compartment: cytosol
Enzyme or catalyst: acetolactate synthase, acetolactate synthase activity (EC 2.2.1.6)
Where:
  PYR = pyruvate
  2-aceto-2-hydroxy-butyrate = (S)-2-acetyl-2-hydroxybutanoic acid
  acetolactate synthase = any of Araip.21TG8, Araip.23NEF, Homologues of MYB family transcription factor (LOC_OS02G34630.1), Homologues of Indole-3-pyruvic acid decarboxylase (LOC_OS07G49250.1), Homologues of CBS domain containing membrane protein (LOC_OS03G52690.1), Homologues of tartronate-semialdehyde synthase
  Homologues of MYB family transcription factor (LOC_OS02G34630.1) = any of Araip.72AWG, Araip.Q1JDY, Araip.JKK7J
  Homologues of Indole-3-pyruvic acid decarboxylase (LOC_OS07G49250.1) = any of Araip.K5YKI, Araip.W0VC8, Araip.N3HNT
  Homologues of CBS domain containing membrane protein (LOC_OS03G52690.1) = any of Araip.VKG16, Araip.R3S6C
  Homologues of tartronate-semialdehyde synthase = any of Araip.K5YKI, Araip.W0VC8, Araip.N3HNT
Leads to: step 3

3. ketol-acid reductoisomerase
Equation: 2-aceto-2-hydroxy-butyrate + NADPH + H+ → 2,3-dihydroxy-3-methylvalerate + NADP+
Compartment: cytosol
Enzyme or catalyst: Homologues of ketol-acid reductoisomerase (LOC_OS05G49800.1), ketol-acid reductoisomerase activity (EC 1.1.1.86)
Where:
  2,3-dihydroxy-3-methylvalerate = (2R,3R)-2,3-dihydroxy-3-methylpentanoic acid
  Homologues of ketol-acid reductoisomerase (LOC_OS05G49800.1) = any of Araip.EQC7X, Araip.7CU0A
Leads to: step 4

4. dihydroxy-acid dehydratase
Equation: 2,3-dihydroxy-3-methylvalerate → 2-keto-3-methyl-valerate + H2O
Compartment: cytosol
Enzyme or catalyst: Araip.W9HXX, dihydroxy-acid dehydratase activity (EC 4.2.1.9)
Where:
  2-keto-3-methyl-valerate = (S)-3-methyl-2-oxovaleric acid
Leads to: step 5

5. branched-chain amino acid aminotransferase
Equation: 2-keto-3-methyl-valerate + L-Glu → L-Ile + 2OG
Compartment: cytosol
Enzyme or catalyst: branched-chain-amino-acid transaminase, branched-chain-amino-acid:2-oxoglutarate transaminase activity (EC 2.6.1.42)
Where:
  L-Glu = L-glutamate(1-)
  L-Ile = L-isoleucine zwitterion
  2OG = 2-oxoglutarate(2-)
  branched-chain-amino-acid transaminase = any of Araip.76LR9, Araip.DQ8EI

Participating genes (16): Araip.21TG8, Araip.23NEF, Araip.72AWG, Araip.76LR9, Araip.7CU0A, Araip.DQ8EI, Araip.EQC7X, Araip.HGI6C, Araip.JKK7J, Araip.K5YKI, Araip.N3HNT, Araip.Q1JDY, Araip.R3S6C, Araip.VKG16, Araip.W0VC8, Araip.W9HXX

Name of the pathway: Isoleucine biosynthesis from threonine
Plant Reactome R-AIP-1119460; GO: L-isoleucine biosynthetic process (GO:1901705)

Part of: Amino acid biosynthesis